A KEGG organism pathway
Organism: Janthinobacterium tructae (Prokaryotes > Bacteria > Betaproteobacteria > Janthinobacterium)
Derived from the reference map by orthology, which does not show that the pathway is active here.

## Reaction sequence 1
(1) Pimeloyl-[acyl-carrier protein] => 8-Amino-7-oxononanoate. Pimeloyl-[acyl-carrier protein] + L-Alanine <=> 8-Amino-7-oxononanoate + Acyl-carrier protein + CO2 (R10124, EC 2.3.1.47). Catalysed by 8-amino-7-oxononanoate synthase: FJQ89_07680, bioF (FJQ89_18065).
(2) New starting compound: Pimeloyl-CoA => 8-Amino-7-oxononanoate. Pimeloyl-CoA + L-Alanine <=> 8-Amino-7-oxononanoate + CoA + CO2 (R03210, EC 2.3.1.47). Catalysed by 8-amino-7-oxononanoate synthase: FJQ89_07680, bioF.
(3) 8-Amino-7-oxononanoate => 7,8-Diaminononanoate. S-Adenosyl-L-methionine + 8-Amino-7-oxononanoate <=> S-Adenosyl-4-methylthio-2-oxobutanoate + 7,8-Diaminononanoate (R03231, EC 2.6.1.62). Catalysed by adenosylmethionine---8-amino-7-oxononanoate aminotransferase: FJQ89_18060.
(4) 7,8-Diaminononanoate => Dethiobiotin. ATP + 7,8-Diaminononanoate + CO2 <=> ADP + Orthophosphate + Dethiobiotin (R03182, EC 6.3.3.3). Catalysed by dethiobiotin synthetase: bioD (FJQ89_18070).
(5) Dethiobiotin => Biotin. Dethiobiotin + Sulfur donor + 2 S-Adenosyl-L-methionine + 2 e- + 2 H+ <=> Biotin + 2 L-Methionine + 2 5'-Deoxyadenosine (R01078, EC 2.8.1.6). Catalysed by biotin synthase: bioB (FJQ89_18075).

## Reaction sequence 2 (genes listed for only part of it)
(1) Malonyl-[acyl-carrier protein] => Malonyl-[acp] methyl ester. S-Adenosyl-L-methionine + Malonyl-[acyl-carrier protein] <=> S-Adenosyl-L-homocysteine + Malonyl-[acp] methyl ester (R09543, EC 2.1.1.197). Catalysed by malonyl-CoA O-methyltransferase: FJQ89_22405.
(2) Malonyl-[acp] methyl ester => 3-Ketoglutaryl-[acp] methyl ester. Malonyl-[acp] methyl ester + Malonyl-[acyl-carrier protein] <=> 3-Ketoglutaryl-[acp] methyl ester + CO2 + Acyl-carrier protein (R10115, EC 2.3.1.179). Catalysed by 3-oxoacyl-[acyl-carrier-protein] synthase II: fabF (FJQ89_09775).
(3) 3-Ketoglutaryl-[acp] methyl ester => 3-Hydroxyglutaryl-[acp] methyl ester. 3-Ketoglutaryl-[acp] methyl ester + NADPH + H+ <=> 3-Hydroxyglutaryl-[acp] methyl ester + NADP+ (R10116, EC 1.1.1.100). Catalysed by 3-oxoacyl-[acyl-carrier protein] reductase: FJQ89_06185, fabG (FJQ89_09785), FJQ89_27540.
(4) 3-Hydroxyglutaryl-[acp] methyl ester => Enoylglutaryl-[acp] methyl ester. 3-Hydroxyglutaryl-[acp] methyl ester <=> Enoylglutaryl-[acp] methyl ester + H2O (R10117, EC 4.2.1.59). Catalysed by 3-hydroxyacyl-[acyl-carrier-protein] dehydratase: fabZ (FJQ89_02220).
(5) Enoylglutaryl-[acp] methyl ester => Glutaryl-[acp] methyl ester. Enoylglutaryl-[acp] methyl ester + NADPH + H+ <=> Glutaryl-[acp] methyl ester + NADP+ (R10118, EC 1.3.1.10). Catalysed by enoyl-[acyl-carrier protein] reductase I: fabI (FJQ89_09865), fabI (FJQ89_15025).
(6) Glutaryl-[acp] methyl ester => 3-Ketopimeloyl-[acp] methyl ester. Glutaryl-[acp] methyl ester + Malonyl-[acyl-carrier protein] <=> 3-Ketopimeloyl-[acp] methyl ester + CO2 + Acyl-carrier protein (R10119, EC 2.3.1.179). Catalysed by 3-oxoacyl-[acyl-carrier-protein] synthase II: fabF.
(7) 3-Ketopimeloyl-[acp] methyl ester => 3-Hydroxypimeloyl-[acp] methyl ester. 3-Ketopimeloyl-[acp] methyl ester + NADPH + H+ <=> 3-Hydroxypimeloyl-[acp] methyl ester + NADP+ (R10120, EC 1.1.1.100). Catalysed by 3-oxoacyl-[acyl-carrier protein] reductase: FJQ89_06185, fabG, FJQ89_27540.
(8) 3-Hydroxypimeloyl-[acp] methyl ester => Enoylpimeloyl-[acp] methyl ester. 3-Hydroxypimeloyl-[acp] methyl ester <=> Enoylpimeloyl-[acp] methyl ester + H2O (R10121, EC 4.2.1.59). Catalysed by 3-hydroxyacyl-[acyl-carrier-protein] dehydratase: fabZ.
(9) Enoylpimeloyl-[acp] methyl ester => Pimeloyl-[acyl-carrier protein] methyl ester. Enoylpimeloyl-[acp] methyl ester + NADPH + H+ <=> Pimeloyl-[acyl-carrier protein] methyl ester + NADP+ (R10122, EC 1.3.1.10). Catalysed by enoyl-[acyl-carrier protein] reductase I: fabI.
(10) Pimeloyl-[acyl-carrier protein] methyl ester => Pimeloyl-[acyl-carrier protein]. Reaction R09725. No gene is listed for this step.

## Further reactions
  8-Amino-7-(carboxyamino)nonanoate => Dethiobiotin. 8-Amino-7-(carboxyamino)nonanoate + ATP <=> Dethiobiotin + ADP + Orthophosphate (R12934, EC 6.3.3.3). Catalysed by dethiobiotin synthetase: bioD.
  Biotin => Biotinyl-5'-AMP. ATP + Biotin <=> Diphosphate + Biotinyl-5'-AMP (R01074, EC 6.3.4.15). Catalysed by BirA family transcriptional regulator, biotin operon repressor / biotin---[acetyl-CoA-carboxylase] ligase: FJQ89_21825.
  Biotinyl-5'-AMP => Holo-[carboxylase]. Biotinyl-5'-AMP + Apo-[carboxylase] <=> AMP + Holo-[carboxylase] (R05145, EC 6.3.4.15). Catalysed by BirA family transcriptional regulator, biotin operon repressor / biotin---[acetyl-CoA-carboxylase] ligase: FJQ89_21825.

This pathway is Biotin metabolism - Janthinobacterium tructae.
KEGG pathway jas00780
Class: Metabolism > Metabolism of cofactors and vitamins

Biotin (vitamin H or vitamin B7) is the essential cofactor of biotin-dependent carboxylases, such as pyruvate carboxylase and acetyl-CoA carboxylase. Mammals cannot synthesize biotin, while in bacteria, fungi, and plants it is synthesized from pimelate thioester through different pathways. In E. coli and many organisms, pimelate thioester is derived from malonyl-ACP. The pathway starts with the methylation to malonyl-ACP methyl ester, followed by the fatty acid chain elongation cycle to form pimeloyl-ACP methyl ester, which is then demethylated to form pimeloyl-ACP. Pimeloyl-ACP is converted to biotin through the final four steps in the biotin bicyclic ring assembly, which are conserved among biotin-producing organisms. In B. subtilis, biotin is derived from pimeloyl-ACP formed by oxidative cleavage of long-chain acyl-ACPs. Some bacteria synthesize biotin from pimeloyl-CoA derived from pimelate. Biotin is covalently attached to biotin-dependent carboxylase by biotin protein ligase, also known as holocarboxylase synthase in mammals, to form an active holocarboxylase. After degradation of the biotinylated carboxylase into biocytin, it is further degraded by biotinidase to release free biotin, which is recycled in holocarboxylase synthesis. Biotin is catabolized by beta-oxidation of the valeric acid side chain or oxidation of sulfur in the heterocyclic ring.

## Modules complete in this genome
  Biotin biosynthesis, pimeloyl-ACP/CoA => biotin (M00123)
